Organism: Linum usitatissimum
Source: FlaxCyc enzyme list, placed on PMN pathways by enzyme name (computationally predicted pathway/genome database)

Steps:
1. L-tyrosine + H+ => tyramine + CO2 (EC 4.1.1.28, 4.1.1.25)
   enzyme: tyrosine decarboxylase, encoded by LUS10024966.G, LUS10022856.G, LUS10012601.G
2. tyramine + dioxygen + H2O => (4-hydroxyphenyl)acetaldehyde + ammonium + hydrogen peroxide (EC 1.4.3.4)
   no enzyme is linked to this step in the database
3. H+ + (4-hydroxyphenyl)acetaldehyde + NADH => 4-tyrosol + NAD+ (EC 1.1.1.1)
   no enzyme is linked to this step in the database
4. 4-tyrosol + UDP-α-D-glucose => salidroside + UDP + H+
   enzyme: tyrosol UDP-glucosyltransferase, encoded by LUS10022220.G, LUS10014079.G, LUS10027880.G, LUS10019834.G

Genes (7): LUS10024966.G, LUS10022856.G, LUS10012601.G, LUS10022220.G, LUS10014079.G, LUS10027880.G, LUS10019834.G

This is the pathway salidroside biosynthesis

Identifier: PWY-6802
Pathway class: Secondary Metabolite Biosynthesis
Evidence in the reference record: computational

Summary (from the reference record of this pathway):
salidroside is an important pharmaceutical compound isolated from Rhodiola species. These species are mainly found in alpine regions of Asia and Scandinavia. salidroside is an adaptogen with medicinal properties such as anti-fatigue, anti-senescence and anti-radiation effects. Natural habitats are limiting for its continuous supply and the cultivation of this plant requires 4-5 years, therefore, alternate ways to produce salidroside have been explored using in vitro studies. salidroside is a phenylethanoid glycoside and is derived from phenylalanine or L-tyrosine. Over expression of PAL gene did not increase salidroside production as shown in this study [PMID 18426479]. salidroside production, using Rhodiola sachalinensis hairy roots induced by Agrobacterium rhizogenes gave promising yields. The optimal concentration of the precursors; tyrosol, phenylalanine and L-tyrosine along with elicitor concentration was established in this study [PMID 17329834]. salidroside is mainly found in the roots. The glycosylation of tyrosol is the final step of the biosynthesis of salidroside, the glycosyltransferases responsible for salidroside biosynthesis have been isolated [PMID 21497865] and [PMID 17333022]. The biosynthesis of tyrosol was worked out latter; its precursor was thought to be tyramine, which is synthesized from L-tyrosine. The isolation and over expression of a tyrosine decarboxylase resulted in the increase in tyrosol and salidroside production, indicating its role in the biosynthesis of salidroside [PMID 21538102]. Further, in this study [PMID 15227984] it has been shown that red light promotes salidroside production but decreases the plant biomass.
